Predicted complex EN1-POU3F1-SSU72
Organism: Homo sapiens
Complex Portal accession: CPX-24059

Components:
- POU3F1 (POU domain, class 3, transcription factor 1, UniProt Q03052)
- EN1 (Homeobox protein engrailed-1, UniProt Q05925)
- SSU72 (RNA polymerase II subunit A C-terminal domain phosphatase SSU72, UniProt Q9NP77)

hu.MAP: huMAP3_02235.1
Evidence: machine learning method evidence used in automatic assertion (ECO:0008004)